MapMan bin: Protein homeostasis > ubiquitin-proteasome system > ubiquitin-fold protein deconjugation > ubiquitin deconjugation > UCH deubiquitinase activities > deubiquitinase (UCH1/2)
Species: Fragaria vesca
Database: MapMan bin assignment (PLAZA 5.0)
Identifier: 19.2.3.1.3.1
Parent bin: Protein homeostasis > ubiquitin-proteasome system > ubiquitin-fold protein deconjugation > ubiquitin deconjugation > UCH deubiquitinase activities

Genes assigned to this bin (1):
- FvH4_4g33330
